Gut microbiome atlas model msp_0667: Propanoate metabolism
Organism: unclassified Prevotellaceae (metagenomic species pangenome msp_0667)
11 reactions.
The model file names no subsystems; reactions are grouped by the subsystem or pathway that their identifiers have in BiGG, VMH, KEGG or MetaCyc, so a group may be only a fragment of its pathway.

1. Propinol adenylate:CoA ligase (AMP-forming), EC 6.2.1.1, 6.2.1.17
   CoA + Propionyladenylate => AMP + Propionyl-CoA  (cytosol)

2. acetyl-CoA:phosphate acetyltransferase, EC 2.3.1.8
   Phosphate + H+ + Propionyl-CoA <=> CoA + Propionyl phosphate  (cytosol)

3. ATP:acetate phosphotransferase, EC 2.7.2.1, 2.7.2.15
   ADP + Propionyl phosphate => ATP + H+ + Propionate  (cytosol)

4. Propanoyl-CoA:(acceptor) 2,3-oxidoreductase, EC 1.3.99.3
   Propionyl-CoA + Electron-transferring flavoprotein <=> Acrylyl-CoA + Reduced electron-transferring flavoprotein  (cytosol)

5. Lactoyl-CoA hydro-lyase, EC 4.2.1.54
   Lactoyl-CoA <=> H2O + Acrylyl-CoA  (cytosol)

6. 2-oxobutanoate:ferredoxin 2-oxidoreductase (CoA-propanoylating), EC 1.2.7.1, 1.2.7.2
   CoA + 2-Oxobutyrate + 2 Oxidizedferredoxin <=> CO2 + 2 H+ + Propionyl-CoA + 2 Reducedferredoxin  (cytosol)

7. Glycerone-phosphate phospho-lyase, EC 4.2.3.3
   Glycerone-phosphate => Phosphate + H+ + 2-Oxopropanal  (cytosol)

8. Propanoate:CoA ligase (AMP-forming), EC 6.2.1.1, 6.2.1.17
   PPi + Propionyladenylate => ATP + H+ + Propionate  (cytosol)

9. Propane-1,2-diol:NAD+ oxidoreductase, EC 1.1.1.77
   NADH + H+ + L-Lactaldehyde => NAD + 1,2-Propanediol  (cytosol)

10. Propane-1,3-diol:NAD+ 1-oxidoreductase, EC 1.1.1.202
   NADH + H+ + Propanal => NAD + Optal  (cytosol)

11. Acetyl-CoA:formate C-acetyltransferase, EC 2.3.1.54
   CoA + 2-Oxobutyrate => Formate + Propionyl-CoA  (cytosol)